Organism: Bradyrhizobium manausense. Proteins placed by automatic annotation (unreviewed entries).

Sub-pathway: L-serine from 3-phospho-D-glycerate
Step 1 of 3: phosphoglycerate dehydrogenase (EC 1.1.1.95); 2-oxoglutarate reductase (EC 1.1.1.399). Genes: AOQ71_23940 (A0A0R3DBC4), AOQ71_03060 (A0A0R3E4W1)
  (2R)-3-phosphoglycerate + NAD(+) = 3-phosphooxypyruvate + NADH + H(+) [RHEA:12641]
  (R)-2-hydroxyglutarate + NAD(+) = 2-oxoglutarate + NADH + H(+) [RHEA:49612]
Step 2 of 3: phosphoserine transaminase (EC 2.6.1.52). Genes: AOQ71_03065 (A0A0R3EBY9)
  O-phospho-L-serine + 2-oxoglutarate = 3-phosphooxypyruvate + L-glutamate [RHEA:14329]
Step 3 of 3: phosphoserine phosphatase (EC 3.1.3.3). Genes: AOQ71_13950 (A0A0R3E3Y5)
  O-phospho-L-serine + H2O = L-serine + phosphate [RHEA:21208]
  O-phospho-D-serine + H2O = D-serine + phosphate [RHEA:24873]

Pathway: L-serine biosynthesis (amino-acid biosynthesis) in Bradyrhizobium manausense.
